# Taurine and hypotaurine metabolism - Capnocytophaga haemolytica
KEGG pathway chg00430
Organism: Capnocytophaga haemolytica (Prokaryotes > Bacteria > Bacteroidota > Capnocytophaga)
Genes are placed on KEGG's reference pathway by orthology. The organism may not use every step.
Class: Metabolism > Metabolism of other amino acids

Phosphate acetyltransferase-acetate kinase pathway, acetyl-CoA => acetate (module M00579, complete in this genome)
Step 1: Acetyl-CoA <=> Acetyl phosphate. Acetyl-CoA + Orthophosphate <=> CoA + Acetyl phosphate (R00230, EC 2.3.1.8). Catalysed by phosphate acetyltransferase: AXF12_07530.
Step 2: Acetyl phosphate <=> Acetate. ATP + Acetate <=> ADP + Acetyl phosphate (R00315, EC 2.7.2.1). Catalysed by acetate kinase: AXF12_07535.

Modules complete in this genome
* Phosphate acetyltransferase-acetate kinase pathway, acetyl-CoA => acetate (M00579)
